Organism: Aurantimicrobium photophilum. Proteins placed by automatic annotation (unreviewed entries).

Other members. Genes: AURMO_00422 (A0A2Z3RW64)

Pathway: dTDP-L-rhamnose biosynthesis (carbohydrate biosynthesis) in Aurantimicrobium photophilum.
